Glycogen biosynthesis in Mycolicibacterium moriokaense

Class: Glycan biosynthesis. Proteins placed by automatic annotation (unreviewed entries).

Member: glucose-1-phosphate adenylyltransferase (EC 2.7.7.27). Genes: glgC (C8E89_109186, A0A318HKU4)
  alpha-D-glucose 1-phosphate + ATP + H(+) = ADP-alpha-D-glucose + diphosphate [RHEA:12120]
Member: maltokinase (EC 2.7.1.175). Genes: C8E89_101223 (A0A318HMM1)
  D-maltose + ATP = alpha-maltose 1-phosphate + ADP + H(+) [RHEA:31915]
Other members. Genes: glgB (C8E89_12487, A0A318HKT4)
